Protein glycosylation in Nocardioides lianchengensis

Class: Protein modification. Proteins placed by automatic annotation (unreviewed entries).

Other members. Genes: SAMN05421872_11337 (A0A1G6Z7A1)
